# RNA biosynthesis > transcriptional regulation > B3  transcription factor superfamily > transcription factor (LAV-ABI3)

Organism: Olea europaea
Source: MapMan bin assignment (PLAZA 5.0)

Genes assigned to this bin (6):
- Oeu015454.1
- Oeu015455.1
- Oeu035266.2
- Oeu039791.1
- Oeu050159.1
- Oeu052113.2

Identifier: 15.5.5.5
Parent bin: RNA biosynthesis > transcriptional regulation > B3  transcription factor superfamily
